Organism: Olea europaea
Source: MapMan bin assignment (PLAZA 5.0)

Genes assigned to this bin (4):
Oeu038665.1, Oeu041690.1, Oeu049161.1, Oeu060827.1

MapMan bin: Cell cycle organisation > mitosis and meiosis > sister chromatid separation > spindle assembly checkpoint machinery > checkpoint protein (MAD2)
Identifier: 13.3.4.5.4
Parent bin: Cell cycle organisation > mitosis and meiosis > sister chromatid separation > spindle assembly checkpoint machinery
